Glycerophospholipid metabolism in Tsukamurella pulmonis DSM 44142
Subsystem of EMBL GEMs Tsukamurella pulmonis DSM 44142, a genome-scale metabolic model of Tsukamurella pulmonis DSM 44142. It holds 78 reactions and 21 genes.
The model file names no subsystems; reactions are grouped by the subsystem or pathway that their identifiers have in BiGG, VMH, KEGG or MetaCyc, so a group may be only a fragment of its pathway.

- 2-Acyl-sn-glycero-3-phosphoethanolamine (n-C12:0) + ATP + Dodecanoate (n-C12:0) => AMP + Phosphatidylethanolamine (didodecanoyl, n-C12:0) + Diphosphate in the cytosol. 2-acyl-glycerophospho-ethanolamine acyltransferase (n-C12:0), encoded by WP_068527654.1 or WP_068534150.1.
- 2-Acyl-sn-glycero-3-phosphoethanolamine (n-C14:0) + ATP + Tetradecanoate (n-C14:0) => AMP + Phosphatidylethanolamine (ditetradecanoyl, n-C14:0) + Diphosphate in the cytosol. 2-acyl-glycerophospho-ethanolamine acyltransferase (n-C14:0), encoded by WP_068527654.1 or WP_068534150.1.
- 2-Acyl-sn-glycero-3-phosphoethanolamine (n-C14:1) + ATP + Tetradecenoate (n-C14:1) => AMP + Phosphatidylethanolamine (ditetradec-7-enoyl, n-C14:1) + Diphosphate in the cytosol. 2-acyl-glycerophospho-ethanolamine acyltransferase (n-C14:1), encoded by WP_068527654.1 or WP_068534150.1.
- 2-Acyl-sn-glycero-3-phosphoethanolamine (n-C16:1) + ATP + Hexadecenoate (n-C16:1) => AMP + Phosphatidylethanolamine (dihexadec-9enoyl, n-C16:1) + Diphosphate in the cytosol. 2-acyl-glycerophospho-ethanolamine acyltransferase (n-C16:1), encoded by WP_068527654.1 or WP_068534150.1.
- 2-Acyl-sn-glycero-3-phosphoglycerol (n-C12:0) + ATP + Dodecanoate (n-C12:0) => AMP + Phosphatidylglycerol (didodecanoyl, n-C12:0) + Diphosphate in the cytosol. 2-acyl-glycerophospho-glycerol acyltransferase (n-C12:0), encoded by WP_068527654.1 or WP_068534150.1.
- 2-Acyl-sn-glycero-3-phosphoglycerol (n-C14:0) + ATP + Tetradecanoate (n-C14:0) => AMP + Phosphatidylglycerol (ditetradecanoyl, n-C14:0) + Diphosphate in the cytosol. 2-acyl-glycerophospho-glycerol acyltransferase (n-C14:0), encoded by WP_068527654.1 or WP_068534150.1.
- 2-Acyl-sn-glycero-3-phosphoglycerol (n-C14:1) + ATP + Tetradecenoate (n-C14:1) => AMP + Phosphatidylglycerol (ditetradec-7-enoyl, n-C14:1) + Diphosphate in the cytosol. 2-acyl-glycerophospho-glycerol acyltransferase (n-C14:1), encoded by WP_068527654.1 or WP_068534150.1.
- 2-Acyl-sn-glycero-3-phosphoglycerol (n-C16:1) + ATP + Hexadecenoate (n-C16:1) => AMP + Phosphatidylglycerol (dihexadec-9-enoyl, n-C16:1) + Diphosphate in the cytosol. 2-acyl-glycerophospho-glycerol acyltransferase (n-C16:1), encoded by WP_068527654.1 or WP_068534150.1.
- H+ + Octadecanoyl-ACP (n-C18:0ACP) + Phosphate => Acyl carrier protein + Octadecanoyl-phosphate (n-C18:0) in the cytosol. Acyl-(acyl carrier protein):phosphate acyltransferase (C18:0), no gene assigned.
- H2O + Octadecanoyl-phosphate (n-C18:0) => 2 H+ + Octadecanoate (n-C18:0) + Phosphate in the cytosol. Acylphosphatase (C18:0), encoded by WP_068535986.1.
- 2-Acyl-sn-glycero-3-phosphoethanolamine (n-C18:0) + ATP + Octadecanoate (n-C18:0) => AMP + Phosphatidylethanolamine (dioctadecanoyl, n-C18:0) + Diphosphate in the cytosol. 2-acyl-glycerophospho-ethanolamine acyltransferase (n-C18:0) (EC 2.3.1.40), encoded by WP_068527654.1 or WP_068534150.1.
- 2-Acyl-sn-glycero-3-phosphoglycerol (n-C18:0) + ATP + Octadecanoate (n-C18:0) => AMP + Phosphatidylglycerol (dioctadecanoyl, n-C18:0) + Diphosphate in the cytosol. 2-acyl-glycerophospho-glycerol acyltransferase (n-C18:0), encoded by WP_068527654.1 or WP_068534150.1.
- H+ + Cis-octadec-11-enoyl-[acyl-carrier protein] (n-C18:1) + Phosphate => Acyl carrier protein + Octadecanoyl-phosphate (n-C18:1) in the cytosol. Acyl-(acyl carrier protein):phosphate acyltransferase (C18:1), no gene assigned.
- H2O + Octadecanoyl-phosphate (n-C18:1) => 2 H+ + Octadecenoate (n-C18:1) + Phosphate in the cytosol. Acylphosphatase (C18:1), encoded by WP_068535986.1.
- 2-Acyl-sn-glycero-3-phosphoethanolamine (n-C18:1) + ATP + Octadecenoate (n-C18:1) => AMP + Phosphatidylethanolamine (dioctadec-11-enoyl, n-C18:1) + Diphosphate in the cytosol. 2-acyl-glycerophospho-ethanolamine acyltransferase (n-C18:1), encoded by WP_068527654.1 or WP_068534150.1.
- 2-Acyl-sn-glycero-3-phosphoglycerol (n-C18:1) + ATP + Octadecenoate (n-C18:1) => AMP + Phosphatidylglycerol (dioctadec-11-enoyl, n-C18:1) + Diphosphate in the cytosol. 2-acyl-glycerophospho-glycerol acyltransferase (n-C18:1), encoded by WP_068527654.1 or WP_068534150.1.
- 1,2-Diacyl-sn-glycerol (didodecanoyl, n-C12:0) + ATP => ADP + H+ + 1,2-didodecanoyl-sn-glycerol 3-phosphate in the cytosol. Diacylglycerol kinase (n-C12:0), no gene assigned.
- CTP + H+ + 1,2-didodecanoyl-sn-glycerol 3-phosphate => CDP-1,2-didodecanoylglycerol + Diphosphate in the cytosol. CDP-diacylglycerol synthetase (n-C12:0) (EC 2.7.7.41), encoded by WP_068535449.1.
- CDP-1,2-didodecanoylglycerol + H2O => CMP + 2 H+ + 1,2-didodecanoyl-sn-glycerol 3-phosphate in the cytosol. CDP-Diacylglycerol pyrophostatase (n-C12:0) (EC 3.6.1.26), no gene assigned.
- 1,2-Diacyl-sn-glycerol (ditetradecanoyl, n-C14:0) + ATP => ADP + H+ + 1,2-ditetradecanoyl-sn-glycerol 3-phosphate in the cytosol. Diacylglycerol kinase (n-C14:0), no gene assigned.
- CTP + H+ + 1,2-ditetradecanoyl-sn-glycerol 3-phosphate => CDP-1,2-ditetradecanoylglycerol + Diphosphate in the cytosol. CDP-diacylglycerol synthetase (n-C14:0) (EC 2.7.7.41), encoded by WP_068535449.1.
- CDP-1,2-ditetradecanoylglycerol + H2O => CMP + 2 H+ + 1,2-ditetradecanoyl-sn-glycerol 3-phosphate in the cytosol. CDP-Diacylglycerol pyrophostatase (n-C14:0) (EC 3.6.1.26), no gene assigned.
- 1,2-Diacyl-sn-glycerol (ditetradec-7-enoyl, n-C14:1) + ATP => ADP + H+ + 1,2-ditetradec-7-enoyl-sn-glycerol 3-phosphate in the cytosol. Diacylglycerol kinase (n-C14:1), no gene assigned.
- 1,2-Diacyl-sn-glycerol (dihexadec-9-enoyl, n-C16:1) + ATP => ADP + H+ + 1,2-dihexadec-9-enoyl-sn-glycerol 3-phosphate in the cytosol. Diacylglycerol kinase (n-C16:1), no gene assigned.
- CTP + H+ + 1,2-dihexadec-9-enoyl-sn-glycerol 3-phosphate => CDP-1,2-dihexadec-9-enoylglycerol + Diphosphate in the cytosol. CDP-diacylglycerol synthetase (n-C16:1) (EC 2.7.7.41), encoded by WP_068535449.1.
- CDP-1,2-dihexadec-9-enoylglycerol + H2O => CMP + 2 H+ + 1,2-dihexadec-9-enoyl-sn-glycerol 3-phosphate in the cytosol. CDP-Diacylglycerol pyrophostatase (n-C16:1) (EC 3.6.1.26), no gene assigned.
- 1,2-Diacyl-sn-glycerol (dioctadecanoyl, n-C18:0) + ATP => ADP + H+ + 1,2-dioctadecanoyl-sn-glycerol 3-phosphate in the cytosol. Diacylglycerol kinase (n-C18:0), no gene assigned.
- CTP + H+ + 1,2-dioctadecanoyl-sn-glycerol 3-phosphate => CDP-1,2-dioctadecanoylglycerol + Diphosphate in the cytosol. CDP-diacylglycerol synthetase (n-C18:0) (EC 2.7.7.41), encoded by WP_068535449.1.
- CDP-1,2-dioctadecanoylglycerol + L-Serine => CMP + H+ + Phosphatidylserine (dioctadecanoyl, n-C18:0) in the cytosol. Phosphatidylserine syntase (n-C18:0) (EC 2.7.8.8), encoded by WP_068533778.1.
- H+ + Phosphatidylserine (dioctadecanoyl, n-C18:0) => CO2 + Phosphatidylethanolamine (dioctadecanoyl, n-C18:0) in the cytosol. Phosphatidylserine decarboxylase (n-C18:0) (EC 4.1.1.65), encoded by WP_068533559.1.
- 2-octadec-11-enoyl-sn-glycerol 3-phosphate + H2O => Glycerol 3-phosphate + 2 H+ + Octadecenoate (n-C18:1) in the cytosol. Lysophospholipase L2 (2-acylglycerophosphotidate, n-C18:1), no gene assigned.
- Glycerol 3-phosphate + Palmitoyl-ACP (n-C16:0ACP) => 1-hexadecanoyl-sn-glycerol 3-phosphate + Acyl carrier protein in the cytosol. Glycerol-3-phosphate acyltransferase (C16:0) (EC 2.3.1.15), no gene assigned.
- 1-hexadecanoyl-sn-glycerol 3-phosphate + Palmitoyl-ACP (n-C16:0ACP) => Acyl carrier protein + 1,2-dihexadecanoyl-sn-glycerol 3-phosphate in the cytosol. 1-hexadecanoyl-sn-glycerol 3-phosphate O-acyltransferase (n-C16:0) (EC 2.3.1.51), encoded by WP_068527654.1 or WP_068529594.1 or WP_068568706.1.
- CTP + H+ + 1,2-dihexadecanoyl-sn-glycerol 3-phosphate => CDP-1,2-dihexadecanoylglycerol + Diphosphate in the cytosol. CDP-diacylglycerol synthetase (n-C16:0) (EC 2.7.7.41), encoded by WP_068535449.1 or WP_068535528.1.
- CDP-1,2-dihexadecanoylglycerol + Myo-Inositol => CMP + H+ + Phosphatidyl 1D myo inositol in the cytosol. CDPPT160, encoded by WP_068535036.1.
- CDP-1,2-dihexadecanoylglycerol + Glycerol 3-phosphate => CMP + H+ + Phosphatidylglycerophosphate (dihexadecanoyl, n-C16:0) in the cytosol. Phosphatidylglycerol synthase (n-C16:0) (EC 2.7.8.5), encoded by WP_068536119.1 or WP_082756472.1.
- CDP-1,2-dihexadecanoylglycerol + L-Serine => CMP + H+ + Phosphatidylserine (dihexadecanoyl, n-C16:0) in the cytosol. Phosphatidylserine syntase (n-C16:0) (EC 2.7.8.8), encoded by WP_068533778.1.
- H+ + Phosphatidylserine (dihexadecanoyl, n-C16:0) => CO2 + Phosphatidylethanolamine (dihexadecanoyl, n-C16:0) in the cytosol. Phosphatidylserine decarboxylase (n-C16:0) (EC 4.1.1.65), encoded by WP_068533559.1.
- H2O + 1,2-dihexadecanoyl-sn-glycerol 3-phosphate => 1,2-Diacyl-sn-glycerol (dihexadecanoyl, n-C16:0) + Phosphate in the cytosol. Phosphatidate phosphatase (n-C16:0) (EC 3.1.3.4), encoded by WP_068568494.1.
- 1,2-Diacyl-sn-glycerol (dihexadecanoyl, n-C16:0) + ATP => ADP + H+ + 1,2-dihexadecanoyl-sn-glycerol 3-phosphate in the cytosol. Diacylglycerol kinase (n-C16:0) (EC 2.7.1.107), encoded by WP_068564298.1.
- Glycerol 3-phosphate + Octadecanoyl-ACP (n-C18:0ACP) => 1-octadecanoyl-sn-glycerol 3-phosphate + Acyl carrier protein in the cytosol. Glycerol-3-phosphate acyltransferase (C18:0) (EC 2.3.1.15), no gene assigned.
- 1-octadecanoyl-sn-glycerol 3-phosphate + Octadecanoyl-ACP (n-C18:0ACP) => Acyl carrier protein + 1,2-dioctadecanoyl-sn-glycerol 3-phosphate in the cytosol. 1-octadecanoyl-sn-glycerol 3-phosphate O-acyltransferase (n-C18:0) (EC 2.3.1.51), encoded by WP_068527654.1 or WP_068529594.1.
- Glycerol 3-phosphate + Cis-octadec-11-enoyl-[acyl-carrier protein] (n-C18:1) => 1-octadec-11-enoyl-sn-glycerol 3-phosphate + Acyl carrier protein in the cytosol. Glycerol-3-phosphate acyltransferase (C18:1) (EC 2.3.1.15), no gene assigned.
- 1-octadec-11-enoyl-sn-glycerol 3-phosphate + Cis-octadec-11-enoyl-[acyl-carrier protein] (n-C18:1) => Acyl carrier protein + 1,2-dioctadec-11-enoyl-sn-glycerol 3-phosphate in the cytosol. 1-octadec-7-enoyl-sn-glycerol 3-phosphate O-acyltransferase (n-C18:1) (EC 2.3.1.51), encoded by WP_068527654.1 or WP_068529594.1.
- Glycerol 3-phosphate + NAD+ <=> Dihydroxyacetone phosphate + H+ + NADH in the cytosol. Glycerol-3-phosphate dehydrogenase (NAD) (EC 1.1.1.94), encoded by WP_068529765.1 or WP_068530359.1 or WP_082756439.1.
- 2-Acyl-sn-glycero-3-phosphoethanolamine (n-C16:0) + H2O => Sn-Glycero-3-phosphoethanolamine + H+ + Hexadecanoate (n-C16:0) in the cytosol. Lysophospholipase L2 (2-acylglycerophosphoethanolamine, n-C16:0) (EC 3.1.1.5), encoded by WP_068565548.1.
- Sn-Glycero-3-phosphoethanolamine + H2O => Ethanolamine + Glycerol 3-phosphate + H+ in the cytosol. Glycerophosphodiester phosphodiesterase (Glycerophosphoethanolamine) (EC 3.1.4.46), encoded by WP_068532037.1 or WP_068535404.1 or WP_068565364.1.
- 2-Acyl-sn-glycero-3-phosphoethanolamine (n-C16:0) + ATP + Hexadecanoate (n-C16:0) => AMP + Phosphatidylethanolamine (dihexadecanoyl, n-C16:0) + Diphosphate in the cytosol. 2-acyl-glycerophospho-ethanolamine acyltransferase (n-C16:0) (EC 2.3.1.40), encoded by WP_068527654.1 or WP_068534150.1.
- 2-Acyl-sn-glycero-3-phosphoglycerol (n-C16:0) + ATP + Hexadecanoate (n-C16:0) => AMP + Phosphatidylglycerol (dihexadecanoyl, n-C16:0) + Diphosphate in the cytosol. 2-acyl-glycerophospho-glycerol acyltransferase (n-C16:0), encoded by WP_068527654.1 or WP_068534150.1.
- 2-Acyl-sn-glycero-3-phosphoethanolamine (n-C18:0) + H2O => Sn-Glycero-3-phosphoethanolamine + H+ + Octadecanoate (n-C18:0) in the cytosol. Lysophospholipase L2 (2-acylglycerophosphoethanolamine, n-C18:0) (EC 3.1.1.5), encoded by WP_068565548.1.
- 2-Acyl-sn-glycero-3-phosphoglycerol (n-C16:0) + H2O => Glycerophosphoglycerol + H+ + Hexadecanoate (n-C16:0) in the cytosol. Lysophospholipase L2 (2-acylglycerophosphoglycerol, n-C16:0), no gene assigned.
- Glycerophosphoglycerol + H2O => Glycerol + Glycerol 3-phosphate + H+ in the cytosol. Glycerophosphodiester phosphodiesterase (Glycerophosphoglycerol) (EC 3.1.4.46), encoded by WP_068535404.1 or WP_068565364.1.
- H2O + 1,2-didodecanoyl-sn-glycerol 3-phosphate => 1,2-Diacyl-sn-glycerol (didodecanoyl, n-C12:0) + Phosphate in the periplasm. Phosphatidate phosphatase (periplasmic, n-C12:0), no gene assigned.
- H2O + 1,2-ditetradecanoyl-sn-glycerol 3-phosphate => 1,2-Diacyl-sn-glycerol (ditetradecanoyl, n-C14:0) + Phosphate in the periplasm. Phosphatidate phosphatase (periplasmic, n-C14:0), no gene assigned.
- H2O + 1,2-ditetradec-7-enoyl-sn-glycerol 3-phosphate => 1,2-Diacyl-sn-glycerol (ditetradec-7-enoyl, n-C14:1) + Phosphate in the periplasm. Phosphatidate phosphatase (periplasmic, n-C14:1), no gene assigned.
- H2O + 1,2-dihexadecanoyl-sn-glycerol 3-phosphate => 1,2-Diacyl-sn-glycerol (dihexadecanoyl, n-C16:0) + Phosphate in the periplasm. Phosphatidate phosphatase (periplasmic, n-C16:0) (EC 3.1.3.4), no gene assigned.
- H2O + 1,2-dihexadec-9-enoyl-sn-glycerol 3-phosphate => 1,2-Diacyl-sn-glycerol (dihexadec-9-enoyl, n-C16:1) + Phosphate in the periplasm. Phosphatidate phosphatase (periplasmic, n-C16:1), no gene assigned.
- H2O + 1,2-dioctadecanoyl-sn-glycerol 3-phosphate => 1,2-Diacyl-sn-glycerol (dioctadecanoyl, n-C18:0) + Phosphate in the periplasm. Phosphatidate phosphatase (periplasmic, n-C18:0), no gene assigned.
- H2O + Phosphatidylglycerophosphate (dihexadecanoyl, n-C16:0) => Phosphatidylglycerol (dihexadecanoyl, n-C16:0) + Phosphate in the periplasm. Phosphatidylglycerol phosphate phosphatase (periplasm, n-C16:0) (EC 3.1.3.27), no gene assigned.
- H2O + Phosphatidylglycerol (dihexadecanoyl, n-C16:0) => 2-Acyl-sn-glycero-3-phosphoglycerol (n-C16:0) + H+ + Hexadecanoate (n-C16:0) in the periplasm. Phospholipase A1 (phosphatidylglycerol, n-C16:0) (periplasm), no gene assigned.
- H2O + 1,2-dioctadec-11-enoyl-sn-glycerol 3-phosphate => 2-octadec-11-enoyl-sn-glycerol 3-phosphate + Octadecenoate (n-C18:1) in the periplasm. Phospholipase A1 (phosphatidate, n-C18:1) (periplasm), no gene assigned.
- H2O + Phosphatidylethanolamine (didodecanoyl, n-C12:0) => 2-Acyl-sn-glycero-3-phosphoethanolamine (n-C12:0) + Dodecanoate (n-C12:0) + H+ in the periplasm. Phospholipase A1 (phosphatidylethanolamine, n-C12:0) (periplasm), no gene assigned.
- H2O + Phosphatidylethanolamine (ditetradecanoyl, n-C14:0) => 2-Acyl-sn-glycero-3-phosphoethanolamine (n-C14:0) + H+ + Tetradecanoate (n-C14:0) in the periplasm. Phospholipase A1 (phosphatidylethanolamine, n-C14:0) (periplasm), no gene assigned.
- H2O + Phosphatidylethanolamine (ditetradec-7-enoyl, n-C14:1) => 2-Acyl-sn-glycero-3-phosphoethanolamine (n-C14:1) + H+ + Tetradecenoate (n-C14:1) in the periplasm. Phospholipase A1 (phosphatidylethanolamine, n-C14:1) (periplasm), no gene assigned.
- H2O + Phosphatidylethanolamine (dihexadecanoyl, n-C16:0) => 2-Acyl-sn-glycero-3-phosphoethanolamine (n-C16:0) + H+ + Hexadecanoate (n-C16:0) in the periplasm. Phospholipase A1 (phosphatidylethanolamine, n-C16:0) (periplasm) (EC 3.1.1.32), no gene assigned.
- H2O + Phosphatidylethanolamine (dihexadec-9enoyl, n-C16:1) => 2-Acyl-sn-glycero-3-phosphoethanolamine (n-C16:1) + H+ + Hexadecenoate (n-C16:1) in the periplasm. Phospholipase A1 (phosphatidylethanolamine, n-C16:1) (periplasm), no gene assigned.
- H2O + Phosphatidylethanolamine (dioctadecanoyl, n-C18:0) => 2-Acyl-sn-glycero-3-phosphoethanolamine (n-C18:0) + H+ + Octadecanoate (n-C18:0) in the periplasm. Phospholipase A1 (phosphatidylethanolamine, n-C18:0) (periplasm) (EC 3.1.1.32), no gene assigned.
- H2O + Phosphatidylethanolamine (dioctadec-11-enoyl, n-C18:1) => 2-Acyl-sn-glycero-3-phosphoethanolamine (n-C18:1) + H+ + Octadecenoate (n-C18:1) in the periplasm. Phospholipase A1 (phosphatidylethanolamine, n-C18:1) (periplasm), no gene assigned.
- H2O + Phosphatidylglycerol (didodecanoyl, n-C12:0) => 2-Acyl-sn-glycero-3-phosphoglycerol (n-C12:0) + Dodecanoate (n-C12:0) + H+ in the periplasm. Phospholipase A1 (phosphatidylglycerol, n-C12:0) (periplasm), no gene assigned.
- H2O + Phosphatidylglycerol (ditetradecanoyl, n-C14:0) => 2-Acyl-sn-glycero-3-phosphoglycerol (n-C14:0) + H+ + Tetradecanoate (n-C14:0) in the periplasm. Phospholipase A1 (phosphatidylglycerol, n-C14:0) (periplasm), no gene assigned.
- H2O + Phosphatidylglycerol (ditetradec-7-enoyl, n-C14:1) => 2-Acyl-sn-glycero-3-phosphoglycerol (n-C14:1) + H+ + Tetradecenoate (n-C14:1) in the periplasm. Phospholipase A1 (phosphatidylglycerol, n-C14:1) (periplasm), no gene assigned.
- H2O + Phosphatidylglycerol (dihexadec-9-enoyl, n-C16:1) => 2-Acyl-sn-glycero-3-phosphoglycerol (n-C16:1) + H+ + Hexadecenoate (n-C16:1) in the periplasm. Phospholipase A1 (phosphatidylglycerol, n-C16:1) (periplasm), no gene assigned.
- H2O + Phosphatidylglycerol (dioctadecanoyl, n-C18:0) => 2-Acyl-sn-glycero-3-phosphoglycerol (n-C18:0) + H+ + Octadecanoate (n-C18:0) in the periplasm. Phospholipase A1 (phosphatidylglycerol, n-C18:0) (periplasm), no gene assigned.
- H2O + Phosphatidylglycerol (dioctadec-11-enoyl, n-C18:1) => 2-Acyl-sn-glycero-3-phosphoglycerol (n-C18:1) + H+ + Octadecenoate (n-C18:1) in the periplasm. Phospholipase A1 (phosphatidylglycerol, n-C18:1) (periplasm), no gene assigned.
- H2O + Cdp diacylglycerol (C16:0, C19:0) => CMP + 2 H+ + 1,2-sn-glycerol 3-phosphate in the cytosol. CDP-Diacylglycerol pyrophostatase (C16:0, C19:0), no gene assigned.
- CTP + H+ + 1,2-sn-glycerol 3-phosphate => Diphosphate + Cdp diacylglycerol (C16:0, C19:0) in the cytosol. CDP-diacylglycerol synthetase (C16:0, C19:0), encoded by WP_068535528.1.
- H2O + Cdp diacylglycerol (C19:0, C19:0) => CMP + 2 H+ + 1,2-sn-glycerol 3-phosphate in the cytosol. CDAPPA190, no gene assigned.
- CTP + H+ + 1,2-sn-glycerol 3-phosphate => Diphosphate + Cdp diacylglycerol (C19:0, C19:0) in the cytosol. DASYN190190, encoded by WP_068535528.1.